# Bisphenol degradation - Bordetella pseudohinzii
KEGG pathway bpdz00363
Organism: Bordetella pseudohinzii (Prokaryotes > Bacteria > Betaproteobacteria > Bordetella)
Projected from a reference pathway through KEGG orthologs, so not all of it need apply to this organism.
Class: Metabolism > Xenobiotics biodegradation and metabolism

Reactions
  4'-Hydroxyacetophenone => 4-Hydroxyphenyl acetate. 4'-Hydroxyacetophenone + NADPH + H+ + Oxygen <=> 4-Hydroxyphenyl acetate + NADP+ + H2O (R06892, EC 1.14.13.84). Catalysed by 4-hydroxyacetophenone monooxygenase: BBN53_18555.
  4-Hydroxyphenacyl alcohol => 4-Hydroxybenzoate. 4-Hydroxyphenacyl alcohol + Oxygen <=> 4-Hydroxybenzoate + Formate (R01305, EC 1.13.11.41). Catalysed by 2,4'-dihydroxyacetophenone dioxygenase: BBN53_16495, BBN53_18305, BBN53_04235.

Compounds on the reference map, across all species
4-Hydroxybenzoate; Hydroquinone; 4-Hydroxybenzaldehyde; 4'-Hydroxyacetophenone; Tetrabromobisphenol A; Tribromobisphenol A; Dibromobisphenol A; Monobromobisphenol A; Bisphenol A; 4-Methyl-2,4-bis-(p-hydroxyphenyl)pent-1-ene; 5-Hydroxybisphenol A; 4,5-Bisphenol-o-quinone; 1,2-Bis(4-hydroxyphenyl)-2-propanol; 2,2-Bis(4-hydroxyphenyl)-1-propanol; 4,4'-Dihydroxy-alpha-methylstilbene; 2,2-Bis(4-hydroxyphenyl)-propanoic acid; 2,3-Bis(4-hydroxyphenyl)-1,2-propanediol; 4-Hydroxyphenacyl alcohol; 4-Hydroxyphenyl acetate; 4-Ethylphenol; 1-(4'-Hydroxyphenyl)ethanol; 4,4'-Dihydroxybenzophenone; Bis(4-hydroxyphenyl)methane; Bis(4-hydroxyphenyl)methanol; 4-Hydroxyphenyl-4-hydroxybenzoate

Related pathways
  Chlorocyclohexane and chlorobenzene degradation; Benzoate degradation
